FMN biosynthesis in Brevundimonas vancanneytii

Class: Cofactor biosynthesis. Proteins placed by automatic annotation (unreviewed entries).

Sub-pathway: FMN from riboflavin (ATP route)
Step 1 of 1: riboflavin kinase (EC 2.7.1.26); FAD synthase (EC 2.7.7.2). Genes: ribF (NCTC9239_00562, A0A4P1JV27)
  riboflavin + ATP = FMN + ADP + H(+) [RHEA:14357]
  FMN + ATP + H(+) = FAD + diphosphate [RHEA:17237]
